Spermidine biosynthesis in Paenibacillus lemnae

Class: Amine and polyamine biosynthesis. Proteins placed by automatic annotation (unreviewed entries).

Sub-pathway: spermidine from putrescine
Step 1 of 1: spermidine synthase (EC 2.5.1.16). Genes: speE (HII30_19280, A0A848MA24)
  S-adenosyl 3-(methylsulfanyl)propylamine + putrescine = S-methyl-5'-thioadenosine + spermidine + H(+) [RHEA:12721]
